Organism: Methanotorris formicicus Mc-S-70. Proteins placed by automatic annotation (unreviewed entries).

Sub-pathway: S-adenosyl-L-methionine from L-methionine
Step 1 of 1: methionine adenosyltransferase (EC 2.5.1.6). Genes: mat (MetfoDRAFT_1782, H1L158)
  L-methionine + ATP + H2O = S-adenosyl-L-methionine + phosphate + diphosphate [RHEA:21080]

Not placed at a step:
Member: S-adenosylhomocysteine deaminase (EC 3.5.4.28); adenosine deaminase (EC 3.5.4.4); 5'-deoxyadenosine deaminase (EC 3.5.4.41); S-methyl-5'-thioadenosine deaminase (EC 3.5.4.31). Genes: dadD (MetfoDRAFT_0022, H1KW49)
  S-adenosyl-L-homocysteine + H2O + H(+) = S-inosyl-L-homocysteine + NH4(+) [RHEA:20716]
  adenosine + H2O + H(+) = inosine + NH4(+) [RHEA:24408]
  5'-deoxyadenosine + H2O + H(+) = 5'-deoxyinosine + NH4(+) [RHEA:42892]
  S-methyl-5'-thioadenosine + H2O + H(+) = S-methyl-5'-thioinosine + NH4(+) [RHEA:25025]
Member: S-methyl-5'-thioadenosine deaminase (EC 3.5.4.31); S-adenosylhomocysteine deaminase (EC 3.5.4.28); adenosine deaminase (EC 3.5.4.4); 5'-deoxyadenosine deaminase (EC 3.5.4.41). Genes: dadD (MetfoDRAFT_1387, H1L013)
  S-methyl-5'-thioadenosine + H2O + H(+) = S-methyl-5'-thioinosine + NH4(+) [RHEA:25025]
  S-adenosyl-L-homocysteine + H2O + H(+) = S-inosyl-L-homocysteine + NH4(+) [RHEA:20716]
  adenosine + H2O + H(+) = inosine + NH4(+) [RHEA:24408]
  5'-deoxyadenosine + H2O + H(+) = 5'-deoxyinosine + NH4(+) [RHEA:42892]
Member: S-inosyl-L-homocysteine hydrolase (EC 3.13.1.9). Genes: MetfoDRAFT_0880 (H1KYK7)
  S-inosyl-L-homocysteine + H2O = L-homocysteine + inosine [RHEA:59828]

Pathway: S-adenosyl-L-methionine biosynthesis (amino-acid biosynthesis) in Methanotorris formicicus Mc-S-70.
